pyruvate fermentation to butanol I in Fistulifera solaris
Subsystem of 16bestgem Fistulifera solaris, a genome-scale metabolic model of Fistulifera solaris. It holds 3 reactions and 20 genes.

- pyruvate + coenzyme A + 2 an oxidized ferredoxin [iron-sulfur] cluster <-> acetyl-CoA + CO2 + 2 a reduced ferredoxin [iron-sulfur] cluster + H+ in the cytosol. pyruvate-ferredoxin/flavodoxin oxidoreductase, encoded by (FisN_11Lh327) or (FisN_11Hh327).
- 2 acetyl-CoA <-> acetoacetyl-CoA + coenzyme A in the cytosol. acetyl-CoA acyltransferase 2, encoded by (FisN_16Hh157 and FisN_16Lh157) or (FisN_21Hh275 and FisN_21Lh275) or (FisN_20Hh178 and FisN_20Lh178) or (FisN_10Lh167 and FisN_10Hh167) or (FisN_26Lh168 and FisN_26Hh168).
- (S)-3-hydroxybutanoyl-CoA + NAD+ <-> acetoacetyl-CoA + NADH + H+ in the cytosol. enoyl-CoA hydratase / 3-hydroxyacyl-CoA dehydrogenase / 3,2-trans-enoyl-CoA isomerase, encoded by (FisN_11Lh032 and FisN_11Hh032) or (FisN_8Hh286 and FisN_8Lh286) or (FisN_5Lh112 and FisN_5Hh112) or (FisN_25Hh091 and FisN_25Lh091) or (FisN_21Hh275 and FisN_21Lh275) or (FisN_10Lh167 and FisN_10Hh167).

Genes: FisN_16Hh157, FisN_16Lh157, FisN_21Hh275, FisN_21Lh275, FisN_20Hh178, FisN_20Lh178, FisN_10Lh167, FisN_10Hh167, FisN_26Lh168, FisN_26Hh168, FisN_11Lh327, FisN_11Hh327, FisN_11Lh032, FisN_11Hh032, FisN_8Hh286, FisN_8Lh286, FisN_5Lh112, FisN_5Hh112, FisN_25Hh091, FisN_25Lh091